MapMan bin: Protein modification > glycosylation > N-linked glycosylation > dolichol-phosphate biosynthesis > dehydro-dolichyl diphosphate synthase (DPS)
Species: Oryza sativa Kitaake
Database: MapMan bin assignment (PLAZA 5.0)
Identifier: 18.1.1.1.2
Parent bin: Protein modification > glycosylation > N-linked glycosylation > dolichol-phosphate biosynthesis

Genes assigned to this bin (1):
- OsKitaake01g405400
